Organism: Genlisea aurea
Source: PlantRegMap (part 2 of 2)
Method: promoter scan with the factor's binding motif, no further support

Genes with the motif in their promoter, continued:
M569_08890, M569_08891, M569_08895, M569_08897, M569_08906, M569_08923, M569_08925, M569_08927, M569_08932, M569_08935, M569_08943, M569_08948, M569_08949, M569_08952, M569_08970, M569_08971, M569_08976, M569_08979, M569_08986, M569_08991, M569_08993, M569_08994, M569_08996, M569_08998, M569_08999,
M569_09000, M569_09003, M569_09005, M569_09007, M569_09008, M569_09011, M569_09013, M569_09019, M569_09021, M569_09023, M569_09025, M569_09040, M569_09042, M569_09043, M569_09045, M569_09050, M569_09053, M569_09057, M569_09058, M569_09063, M569_09068, M569_09074, M569_09078, M569_09079, M569_09082,
M569_09085, M569_09086, M569_09087, M569_09097, M569_09098, M569_09128, M569_09130, M569_09135, M569_09138, M569_09142, M569_09145, M569_09146, M569_09151, M569_09152, M569_09156, M569_09160, M569_09161, M569_09167, M569_09170, M569_09174, M569_09179, M569_09184, M569_09200, M569_09203, M569_09204,
M569_09207, M569_09212, M569_09216, M569_09218, M569_09219, M569_09222, M569_09223, M569_09226, M569_09234, M569_09236, M569_09237, M569_09239, M569_09240, M569_09241, M569_09248, M569_09250, M569_09258, M569_09259, M569_09274, M569_09275, M569_09280, M569_09290, M569_09295, M569_09300, M569_09302,
M569_09309, M569_09311, M569_09312, M569_09316, M569_09320, M569_09323, M569_09324, M569_09325, M569_09331, M569_09334, M569_09338, M569_09339, M569_09341, M569_09344, M569_09348, M569_09349, M569_09352, M569_09355, M569_09356, M569_09358, M569_09360, M569_09366, M569_09372, M569_09373, M569_09376,
M569_09377, M569_09388, M569_09389, M569_09392, M569_09394, M569_09403, M569_09406, M569_09411, M569_09413, M569_09415, M569_09418, M569_09419, M569_09423, M569_09426, M569_09430, M569_09438, M569_09439, M569_09441, M569_09442, M569_09445, M569_09453, M569_09459, M569_09460, M569_09464, M569_09469,
M569_09484, M569_09490, M569_09496, M569_09500, M569_09504, M569_09506, M569_09507, M569_09519, M569_09521, M569_09522, M569_09527, M569_09528, M569_09529, M569_09532, M569_09533, M569_09540, M569_09541, M569_09554, M569_09561, M569_09564, M569_09567, M569_09568, M569_09569, M569_09571, M569_09583,
M569_09585, M569_09592, M569_09597, M569_09606, M569_09612, M569_09613, M569_09615, M569_09616, M569_09617, M569_09618, M569_09634, M569_09635, M569_09636, M569_09645, M569_09649, M569_09651, M569_09653, M569_09658, M569_09676, M569_09686, M569_09687, M569_09694, M569_09695, M569_09700, M569_09702,
M569_09705, M569_09715, M569_09717, M569_09721, M569_09725, M569_09739, M569_09741, M569_09742, M569_09743, M569_09747, M569_09753, M569_09758, M569_09760, M569_09770, M569_09771, M569_09773, M569_09774, M569_09777, M569_09782, M569_09790, M569_09793, M569_09795, M569_09799, M569_09801, M569_09804,
M569_09806, M569_09809, M569_09811, M569_09812, M569_09818, M569_09819, M569_09833, M569_09834, M569_09835, M569_09841, M569_09849, M569_09850, M569_09855, M569_09862, M569_09864, M569_09867, M569_09868, M569_09869, M569_09871, M569_09874, M569_09880, M569_09886, M569_09887, M569_09901, M569_09907,
M569_09910, M569_09911, M569_09913, M569_09915, M569_09917, M569_09919, M569_09920, M569_09921, M569_09922, M569_09927, M569_09928, M569_09936, M569_09937, M569_09941, M569_09947, M569_09948, M569_09951, M569_09952, M569_09956, M569_09961, M569_09966, M569_09967, M569_09968, M569_09975, M569_09978,
M569_09981, M569_09984, M569_09985, M569_09990, M569_09998, M569_09999, M569_10001, M569_10008, M569_10009, M569_10013, M569_10014, M569_10015, M569_10016, M569_10021, M569_10023, M569_10024, M569_10032, M569_10034, M569_10035, M569_10044, M569_10046, M569_10049, M569_10055, M569_10056, M569_10057,
M569_10063, M569_10064, M569_10066, M569_10067, M569_10070, M569_10071, M569_10078, M569_10082, M569_10085, M569_10102, M569_10104, M569_10106, M569_10110, M569_10113, M569_10115, M569_10116, M569_10118, M569_10121, M569_10122, M569_10127, M569_10128, M569_10130, M569_10137, M569_10140, M569_10145,
M569_10150, M569_10151, M569_10153, M569_10155, M569_10159, M569_10162, M569_10181, M569_10186, M569_10187, M569_10191, M569_10193, M569_10195, M569_10198, M569_10203, M569_10204, M569_10210, M569_10212, M569_10213, M569_10215, M569_10222, M569_10225, M569_10231, M569_10233, M569_10234, M569_10235,
M569_10236, M569_10238, M569_10240, M569_10247, M569_10253, M569_10255, M569_10258, M569_10264, M569_10266, M569_10269, M569_10270, M569_10275, M569_10285, M569_10287, M569_10318, M569_10321, M569_10323, M569_10325, M569_10337, M569_10345, M569_10346, M569_10349, M569_10352, M569_10358, M569_10363,
M569_10364, M569_10366, M569_10380, M569_10382, M569_10383, M569_10385, M569_10389, M569_10403, M569_10404, M569_10408, M569_10413, M569_10415, M569_10421, M569_10422, M569_10437, M569_10442, M569_10444, M569_10446, M569_10447, M569_10456, M569_10476, M569_10481, M569_10482, M569_10483, M569_10488,
M569_10489, M569_10500, M569_10504, M569_10511, M569_10513, M569_10516, M569_10517, M569_10550, M569_10551, M569_10552, M569_10553, M569_10557, M569_10561, M569_10564, M569_10570, M569_10581, M569_10584, M569_10587, M569_10591, M569_10592, M569_10596, M569_10597, M569_10600, M569_10604, M569_10605,
M569_10606, M569_10608, M569_10610, M569_10612, M569_10613, M569_10615, M569_10616, M569_10619, M569_10621, M569_10629, M569_10642, M569_10646, M569_10647, M569_10653, M569_10654, M569_10660, M569_10661, M569_10662, M569_10664, M569_10665, M569_10666, M569_10670, M569_10673, M569_10674, M569_10675,
M569_10687, M569_10693, M569_10694, M569_10711, M569_10716, M569_10720, M569_10737, M569_10745, M569_10758, M569_10759, M569_10767, M569_10772, M569_10773, M569_10775, M569_10779, M569_10781, M569_10782, M569_10791, M569_10792, M569_10793, M569_10798, M569_10803, M569_10804, M569_10805, M569_10815,
M569_10823, M569_10829, M569_10844, M569_10850, M569_10854, M569_10855, M569_10860, M569_10863, M569_10864, M569_10865, M569_10874, M569_10877, M569_10881, M569_10883, M569_10884, M569_10890, M569_10892, M569_10910, M569_10911, M569_10912, M569_10917, M569_10918, M569_10921, M569_10925, M569_10935,
M569_10941, M569_10945, M569_10951, M569_10953, M569_10956, M569_10962, M569_10967, M569_10968, M569_10978, M569_10982, M569_10989, M569_10990, M569_11006, M569_11015, M569_11019, M569_11021, M569_11022, M569_11025, M569_11029, M569_11031, M569_11037, M569_11044, M569_11048, M569_11049, M569_11056,
M569_11058, M569_11061, M569_11062, M569_11081, M569_11082, M569_11091, M569_11092, M569_11094, M569_11096, M569_11098, M569_11109, M569_11110, M569_11116, M569_11118, M569_11122, M569_11130, M569_11132, M569_11134, M569_11135, M569_11137, M569_11138, M569_11140, M569_11147, M569_11148, M569_11149,
M569_11153, M569_11155, M569_11158, M569_11160, M569_11173, M569_11176, M569_11177, M569_11185, M569_11192, M569_11208, M569_11211, M569_11217, M569_11222, M569_11226, M569_11228, M569_11241, M569_11246, M569_11247, M569_11262, M569_11274, M569_11277, M569_11278, M569_11279, M569_11281, M569_11285,
M569_11286, M569_11287, M569_11288, M569_11293, M569_11294, M569_11295, M569_11311, M569_11312, M569_11313, M569_11315, M569_11317, M569_11318, M569_11320, M569_11323, M569_11333, M569_11341, M569_11347, M569_11350, M569_11352, M569_11355, M569_11360, M569_11363, M569_11368, M569_11370, M569_11380,
M569_11385, M569_11390, M569_11394, M569_11397, M569_11406, M569_11407, M569_11409, M569_11410, M569_11413, M569_11414, M569_11415, M569_11416, M569_11418, M569_11421, M569_11422, M569_11424, M569_11426, M569_11434, M569_11435, M569_11440, M569_11444, M569_11445, M569_11459, M569_11461, M569_11472,
M569_11473, M569_11479, M569_11480, M569_11486, M569_11492, M569_11500, M569_11507, M569_11508, M569_11509, M569_11514, M569_11521, M569_11524, M569_11525, M569_11526, M569_11531, M569_11550, M569_11552, M569_11553, M569_11559, M569_11560, M569_11564, M569_11572, M569_11575, M569_11576, M569_11578,
M569_11581, M569_11587, M569_11588, M569_11593, M569_11595, M569_11601, M569_11609, M569_11615, M569_11631, M569_11632, M569_11633, M569_11634, M569_11636, M569_11637, M569_11638, M569_11641, M569_11647, M569_11649, M569_11650, M569_11653, M569_11664, M569_11667, M569_11668, M569_11671, M569_11673,
M569_11691, M569_11692, M569_11693, M569_11694, M569_11697, M569_11699, M569_11717, M569_11719, M569_11720, M569_11730, M569_11733, M569_11734, M569_11736, M569_11738, M569_11745, M569_11746, M569_11748, M569_11753, M569_11756, M569_11757, M569_11758, M569_11759, M569_11763, M569_11765, M569_11767,
M569_11769, M569_11776, M569_11783, M569_11793, M569_11798, M569_11803, M569_11807, M569_11809, M569_11813, M569_11814, M569_11821, M569_11827, M569_11828, M569_11836, M569_11838, M569_11842, M569_11846, M569_11851, M569_11861, M569_11865, M569_11866, M569_11870, M569_11871, M569_11873, M569_11887,
M569_11901, M569_11907, M569_11909, M569_11917, M569_11918, M569_11930, M569_11931, M569_11942, M569_11946, M569_11948, M569_11966, M569_11974, M569_11976, M569_11977, M569_11982, M569_11986, M569_11994, M569_11995, M569_11996, M569_12003, M569_12005, M569_12011, M569_12014, M569_12018, M569_12043,
M569_12053, M569_12062, M569_12067, M569_12068, M569_12071, M569_12084, M569_12091, M569_12095, M569_12097, M569_12101, M569_12102, M569_12105, M569_12106, M569_12108, M569_12109, M569_12111, M569_12114, M569_12121, M569_12123, M569_12125, M569_12128, M569_12129, M569_12135, M569_12136, M569_12139,
M569_12140, M569_12142, M569_12145, M569_12147, M569_12148, M569_12149, M569_12150, M569_12153, M569_12154, M569_12155, M569_12157, M569_12163, M569_12164, M569_12165, M569_12173, M569_12174, M569_12176, M569_12183, M569_12185, M569_12196, M569_12202, M569_12214, M569_12215, M569_12220, M569_12225,
M569_12227, M569_12233, M569_12234, M569_12235, M569_12237, M569_12246, M569_12263, M569_12281, M569_12282, M569_12283, M569_12284, M569_12286, M569_12287, M569_12290, M569_12291, M569_12298, M569_12299, M569_12300, M569_12301, M569_12302, M569_12306, M569_12307, M569_12308, M569_12309, M569_12313,
M569_12319, M569_12320, M569_12323, M569_12331, M569_12337, M569_12350, M569_12356, M569_12362, M569_12370, M569_12371, M569_12386, M569_12387, M569_12389, M569_12390, M569_12393, M569_12395, M569_12397, M569_12399, M569_12415, M569_12421, M569_12431, M569_12433, M569_12437, M569_12443, M569_12444,
M569_12448, M569_12449, M569_12450, M569_12452, M569_12455, M569_12457, M569_12463, M569_12464, M569_12465, M569_12468, M569_12469, M569_12470, M569_12476, M569_12477, M569_12481, M569_12482, M569_12488, M569_12494, M569_12497, M569_12501, M569_12504, M569_12505, M569_12506, M569_12507, M569_12510,
M569_12520, M569_12523, M569_12532, M569_12537, M569_12538, M569_12540, M569_12542, M569_12553, M569_12565, M569_12574, M569_12575, M569_12578, M569_12580, M569_12592, M569_12593, M569_12599, M569_12601, M569_12604, M569_12609, M569_12615, M569_12617, M569_12625, M569_12629, M569_12640, M569_12654,
M569_12660, M569_12663, M569_12668, M569_12673, M569_12674, M569_12675, M569_12677, M569_12679, M569_12682, M569_12683, M569_12689, M569_12702, M569_12704, M569_12708, M569_12711, M569_12717, M569_12718, M569_12720, M569_12721, M569_12724, M569_12732, M569_12735, M569_12736, M569_12740, M569_12741,
M569_12744, M569_12745, M569_12748, M569_12749, M569_12756, M569_12759, M569_12762, M569_12765, M569_12770, M569_12771, M569_12776, M569_12778, M569_12781, M569_12782, M569_12787, M569_12791, M569_12801, M569_12807, M569_12810, M569_12823, M569_12830, M569_12834, M569_12835, M569_12837, M569_12847,
M569_12850, M569_12851, M569_12856, M569_12858, M569_12860, M569_12861, M569_12862, M569_12876, M569_12878, M569_12880, M569_12882, M569_12888, M569_12889, M569_12893, M569_12896, M569_12897, M569_12901, M569_12915, M569_12917, M569_12919, M569_12930, M569_12934, M569_12935, M569_12936, M569_12950,
M569_12951, M569_12953, M569_12954, M569_12956, M569_12957, M569_12960, M569_12962, M569_12970, M569_12971, M569_12974, M569_12986, M569_12990, M569_12991, M569_12992, M569_12993, M569_13006, M569_13007, M569_13013, M569_13017, M569_13023, M569_13031, M569_13037, M569_13038, M569_13039, M569_13043,
M569_13045, M569_13047, M569_13048, M569_13051, M569_13052, M569_13065, M569_13067, M569_13078, M569_13082, M569_13085, M569_13089, M569_13090, M569_13094, M569_13098, M569_13099, M569_13103, M569_13104, M569_13105, M569_13106, M569_13107, M569_13117, M569_13122, M569_13131, M569_13133, M569_13134,
M569_13135, M569_13136, M569_13138, M569_13141, M569_13146, M569_13159, M569_13160, M569_13163, M569_13176, M569_13181, M569_13185, M569_13186, M569_13198, M569_13200, M569_13205, M569_13215, M569_13218, M569_13224, M569_13225, M569_13229, M569_13236, M569_13250, M569_13252, M569_13254, M569_13259,
M569_13260, M569_13263, M569_13265, M569_13272, M569_13276, M569_13285, M569_13288, M569_13289, M569_13300, M569_13307, M569_13310, M569_13318, M569_13328, M569_13331, M569_13334, M569_13344, M569_13345, M569_13346, M569_13348, M569_13350, M569_13353, M569_13355, M569_13357, M569_13360, M569_13368,
M569_13376, M569_13377, M569_13384, M569_13386, M569_13387, M569_13391, M569_13394, M569_13397, M569_13400, M569_13403, M569_13407, M569_13408, M569_13411, M569_13415, M569_13416, M569_13421, M569_13423, M569_13436, M569_13439, M569_13441, M569_13447, M569_13453, M569_13461, M569_13469, M569_13470,
M569_13475, M569_13479, M569_13480, M569_13483, M569_13490, M569_13493, M569_13495, M569_13498, M569_13505, M569_13510, M569_13512, M569_13516, M569_13525, M569_13534, M569_13535, M569_13539, M569_13542, M569_13548, M569_13555, M569_13558, M569_13562, M569_13564, M569_13566, M569_13574, M569_13580,
M569_13581, M569_13585, M569_13588, M569_13590, M569_13591, M569_13594, M569_13597, M569_13599, M569_13611, M569_13614, M569_13615, M569_13616, M569_13617, M569_13625, M569_13628, M569_13631, M569_13639, M569_13644, M569_13646, M569_13650, M569_13652, M569_13655, M569_13656, M569_13682, M569_13683,
M569_13690, M569_13691, M569_13699, M569_13701, M569_13702, M569_13703, M569_13720, M569_13748, M569_13749, M569_13750, M569_13764, M569_13765, M569_13766, M569_13769, M569_13770, M569_13775, M569_13790, M569_13793, M569_13794, M569_13811, M569_13812, M569_13813, M569_13818, M569_13823, M569_13827,
M569_13834, M569_13835, M569_13840, M569_13842, M569_13846, M569_13852, M569_13856, M569_13857, M569_13858, M569_13859, M569_13861, M569_13866, M569_13867, M569_13870, M569_13875, M569_13880, M569_13882, M569_13886, M569_13891, M569_13896, M569_13901, M569_13902, M569_13921, M569_13922, M569_13923,
M569_13930, M569_13941, M569_13949, M569_13960, M569_13961, M569_13969, M569_13970, M569_13971, M569_13989, M569_13991, M569_13992, M569_13993, M569_13994, M569_13995, M569_13996, M569_14000, M569_14001, M569_14006, M569_14008, M569_14012, M569_14016, M569_14017, M569_14019, M569_14026, M569_14028,
M569_14031, M569_14033, M569_14040, M569_14062, M569_14065, M569_14066, M569_14067, M569_14077, M569_14093, M569_14094, M569_14098, M569_14099, M569_14101, M569_14107, M569_14115, M569_14124, M569_14125, M569_14133, M569_14134, M569_14139, M569_14151, M569_14160, M569_14161, M569_14162, M569_14163,
M569_14170, M569_14172, M569_14178, M569_14179, M569_14184, M569_14186, M569_14193, M569_14200, M569_14202, M569_14206, M569_14211, M569_14212, M569_14219, M569_14220, M569_14222, M569_14226, M569_14231, M569_14232, M569_14234, M569_14237, M569_14241, M569_14244, M569_14246, M569_14247, M569_14248,
M569_14253, M569_14254, M569_14263, M569_14264, M569_14271, M569_14272, M569_14288, M569_14290, M569_14291, M569_14304, M569_14307, M569_14311, M569_14314, M569_14322, M569_14323, M569_14327, M569_14328, M569_14340, M569_14347, M569_14351, M569_14353, M569_14357, M569_14360, M569_14361, M569_14362,
M569_14365, M569_14366, M569_14367, M569_14368, M569_14372, M569_14376, M569_14382, M569_14389, M569_14396, M569_14397, M569_14401, M569_14403, M569_14407, M569_14410, M569_14415, M569_14422, M569_14427, M569_14430, M569_14432, M569_14442, M569_14445, M569_14459, M569_14460, M569_14461, M569_14462,
M569_14469, M569_14470, M569_14472, M569_14478, M569_14479, M569_14482, M569_14483, M569_14488, M569_14492, M569_14494, M569_14495, M569_14505, M569_14506, M569_14507, M569_14510, M569_14511, M569_14512, M569_14515, M569_14524, M569_14532, M569_14533, M569_14539, M569_14540, M569_14541, M569_14546,
M569_14548, M569_14549, M569_14552, M569_14555, M569_14561, M569_14562, M569_14563, M569_14568, M569_14571, M569_14576, M569_14586, M569_14592, M569_14595, M569_14596, M569_14598, M569_14599, M569_14612, M569_14613, M569_14614, M569_14623, M569_14625, M569_14631, M569_14637, M569_14639, M569_14642,
M569_14644, M569_14649, M569_14656, M569_14661, M569_14673, M569_14674, M569_14687, M569_14690, M569_14693, M569_14706, M569_14715, M569_14716, M569_14717, M569_14722, M569_14725, M569_14728, M569_14732, M569_14735, M569_14742, M569_14744, M569_14760, M569_14768, M569_14770, M569_14772, M569_14773,
M569_14776, M569_14779, M569_14781, M569_14792, M569_14793, M569_14804, M569_14805, M569_14814, M569_14815, M569_14817, M569_14819, M569_14823, M569_14824, M569_14827, M569_14828, M569_14829, M569_14834, M569_14836, M569_14846, M569_14853, M569_14863, M569_14864, M569_14865, M569_14870, M569_14871,
M569_14873, M569_14874, M569_14875, M569_14879, M569_14881, M569_14883, M569_14884, M569_14886, M569_14891, M569_14892, M569_14899, M569_14901, M569_14906, M569_14908, M569_14910, M569_14913, M569_14914, M569_14915, M569_14918, M569_14919, M569_14922, M569_14924, M569_14925, M569_14926, M569_14927,
M569_14928, M569_14936, M569_14951, M569_14952, M569_14953, M569_14954, M569_14961, M569_14986, M569_14988, M569_14989, M569_14991, M569_14996, M569_14998, M569_15010, M569_15016, M569_15017, M569_15020, M569_15024, M569_15033, M569_15041, M569_15047, M569_15052, M569_15054, M569_15060, M569_15068,
M569_15070, M569_15072, M569_15073, M569_15074, M569_15077, M569_15091, M569_15092, M569_15096, M569_15101, M569_15106, M569_15112, M569_15116, M569_15119, M569_15122, M569_15131, M569_15136, M569_15144, M569_15146, M569_15149, M569_15155, M569_15158, M569_15159, M569_15170, M569_15173, M569_15175,
M569_15183, M569_15186, M569_15195, M569_15196, M569_15200, M569_15201, M569_15202, M569_15210, M569_15211, M569_15213, M569_15215, M569_15217, M569_15220, M569_15235, M569_15242, M569_15244, M569_15248, M569_15250, M569_15251, M569_15260, M569_15261, M569_15263, M569_15264, M569_15265, M569_15269,
M569_15281, M569_15292, M569_15294, M569_15302, M569_15311, M569_15312, M569_15314, M569_15315, M569_15325, M569_15326, M569_15329, M569_15336, M569_15342, M569_15373, M569_15377, M569_15378, M569_15396, M569_15398, M569_15400, M569_15401, M569_15402, M569_15403, M569_15422, M569_15427, M569_15429,
M569_15430, M569_15432, M569_15435, M569_15446, M569_15449, M569_15457, M569_15458, M569_15461, M569_15471, M569_15478, M569_15482, M569_15485, M569_15489, M569_15490, M569_15493, M569_15503, M569_15516, M569_15521, M569_15522, M569_15523, M569_15526, M569_15537, M569_15547, M569_15551, M569_15559,
M569_15572, M569_15576, M569_15577, M569_15582, M569_15583, M569_15601, M569_15607, M569_15610, M569_15612, M569_15615, M569_15616, M569_15623, M569_15626, M569_15627, M569_15640, M569_15646, M569_15648, M569_15649, M569_15657, M569_15666, M569_15669, M569_15675, M569_15680, M569_15681, M569_15686,
M569_15688, M569_15689, M569_15690, M569_15693, M569_15694, M569_15695, M569_15698, M569_15703, M569_15706, M569_15708, M569_15711, M569_15712, M569_15713, M569_15714, M569_15717, M569_15725, M569_15730, M569_15731, M569_15739, M569_15741, M569_15745, M569_15758, M569_15765, M569_15777, M569_15779,
M569_15783, M569_15788, M569_15792, M569_15794, M569_15796, M569_15797, M569_15798, M569_15801, M569_15810, M569_15811, M569_15820, M569_15821, M569_15824, M569_15825, M569_15828, M569_15829, M569_15833, M569_15838, M569_15842, M569_15846, M569_15857, M569_15862, M569_15863, M569_15866, M569_15873,
M569_15876, M569_15878, M569_15880, M569_15891, M569_15893, M569_15900, M569_15904, M569_15905, M569_15928, M569_15931, M569_15932, M569_15942, M569_15955, M569_15979, M569_15980, M569_15983, M569_15991, M569_15996, M569_16008, M569_16014, M569_16016, M569_16026, M569_16034, M569_16043, M569_16044,
M569_16045, M569_16046, M569_16049, M569_16050, M569_16051, M569_16056, M569_16060, M569_16065, M569_16068, M569_16078, M569_16080, M569_16084, M569_16086, M569_16090, M569_16097, M569_16098, M569_16099, M569_16108, M569_16114, M569_16116, M569_16123, M569_16128, M569_16130, M569_16137, M569_16139,
M569_16144, M569_16151, M569_16160, M569_16161, M569_16167, M569_16169, M569_16172, M569_16176, M569_16177, M569_16185, M569_16193, M569_16196, M569_16200, M569_16202, M569_16203, M569_16204, M569_16205, M569_16206, M569_16207, M569_16215, M569_16216, M569_16236, M569_16246, M569_16250, M569_16258,
M569_16282, M569_16293, M569_16301, M569_16322, M569_16327, M569_16328, M569_16330, M569_16332, M569_16333, M569_16335, M569_16342, M569_16343, M569_16348, M569_16357, M569_16365, M569_16368, M569_16373, M569_16374, M569_16391, M569_16394, M569_16398, M569_16402, M569_16426, M569_16429, M569_16433,
M569_16436, M569_16438, M569_16439, M569_16441, M569_16457, M569_16458, M569_16472, M569_16474, M569_16495, M569_16496, M569_16497, M569_16502, M569_16503, M569_16510, M569_16511, M569_16512, M569_16515, M569_16517, M569_16519, M569_16521, M569_16528, M569_16533, M569_16537, M569_16538, M569_16549,
M569_16552, M569_16555, M569_16556, M569_16558, M569_16559, M569_16563, M569_16567, M569_16570, M569_16578, M569_16579, M569_16586, M569_16593, M569_16594, M569_16600, M569_16603, M569_16614, M569_16615, M569_16622, M569_16628, M569_16633, M569_16640, M569_16643, M569_16644, M569_16647, M569_16652,
M569_16665, M569_16681, M569_16693, M569_16698, M569_16702, M569_16703, M569_16709, M569_16710, M569_16712, M569_16713, M569_16714, M569_16717, M569_16735, M569_16740, M569_16752, M569_16754, M569_16757, M569_16758, M569_16774, M569_16776, M569_16783, M569_16784, M569_16805, M569_16834, M569_16838,
M569_16839, M569_16842, M569_16846, M569_16847, M569_16848, M569_16849, M569_16857, M569_16864, M569_16866, M569_16868, M569_16869, M569_16871, M569_16874, M569_16881, M569_16906, M569_16917, M569_16919, M569_16922, M569_16924, M569_16930, M569_16938, M569_16946, M569_16959, M569_16965, M569_16966,
M569_16971, M569_16973, M569_16980, M569_16981, M569_16986, M569_16987, M569_16988, M569_16989, M569_16990, M569_17004, M569_17005, M569_17007, M569_17015, M569_17026, M569_17048, M569_17053, M569_17058, M569_17060, M569_17061, M569_17071, M569_17072, M569_17073, M569_17078, M569_17079, M569_17081,
M569_17082, M569_17090, M569_17095, M569_17105, M569_17110, M569_17116, M569_17129, M569_17130, M569_17143, M569_17153, M569_17169, M569_17171, M569_17172, M569_17184, M569_17199, M569_17210, M569_17221, M569_17223, M569_17227, M569_17230, M569_17240, M569_17244, M569_17246, M569_17250, M569_17255,
M569_17259, M569_17261, M569_17279, M569_17295, M569_17296, M569_17301, M569_17305, M569_17307, M569_17311, M569_17313, M569_17314, M569_17315, M569_17318, M569_17319, M569_17320, M569_17346, M569_17348, M569_17353, M569_17362, M569_17368, M569_17372, M569_17373, M569_17381, M569_17385, M569_17386,
M569_17393, M569_17397, M569_17409, M569_17410, M569_17424, M569_17425, M569_17431, M569_17432, M569_17434, M569_17440, M569_17442, M569_17448, M569_17455, M569_17462, M569_17463, M569_17472, M569_17474, M569_17484, M569_17485, M569_17505, M569_17508, M569_17510, M569_17513, M569_17521, M569_17522,
M569_17529, M569_17533, M569_17536, M569_17537, M569_17539, M569_17542, M569_17550, M569_17555, M569_17563, M569_17580, M569_17582, M569_17592, M569_17594, M569_17596, M569_17598, M569_17608, M569_17618, M569_17619, M569_17623, M569_17628, M569_17634, M569_17635, M569_17636, M569_17638, M569_17655,
M569_17662, M569_17666, M569_17670, M569_17672, M569_17687, M569_17700, M569_17701, M569_17713, M569_17728

Regulon: M569_06196 targets
